A KEGG organism pathway
Organism: Bacteroides pectinophilus (Prokaryotes > Bacteria > Clostridia > unclassified Eubacteriales)
The steps and any description are KEGG's general ones. This genome's genes are matched to them by orthology.

## Reactions
* 1-Acyl-sn-glycerol 3-phosphate => Phosphatidate. Phosphatidate + CoA <=> 1-Acyl-sn-glycerol 3-phosphate + Acyl-CoA (R02241, EC 2.3.1.51). Catalysed by 1-acyl-sn-glycerol-3-phosphate acyltransferase: NQ488_11845.
* Glycerol => sn-Glycerol 3-phosphate. ATP + Glycerol <=> ADP + sn-Glycerol 3-phosphate (R00847, EC 2.7.1.30). Catalysed by glycerol kinase: glpK (NQ488_13540).
* Acyl phosphate + sn-Glycerol 3-phosphate => 1-Acyl-sn-glycerol 3-phosphate. Acyl phosphate + sn-Glycerol 3-phosphate <=> 1-Acyl-sn-glycerol 3-phosphate + Orthophosphate (R12241, EC 2.3.1.275). Catalysed by acyl phosphate:glycerol-3-phosphate acyltransferase: plsY (NQ488_07820), NQ488_13570.
* 1,2-Diacyl-sn-glycerol => Phosphatidate. ATP + 1,2-Diacyl-sn-glycerol <=> ADP + Phosphatidate (R02240, EC 2.7.1.107). Catalysed by diacylglycerol kinase (ATP): NQ488_10535.
* 1,2-Diacyl-sn-glycerol => 3-D-Glucosyl-1,2-diacylglycerol. UDP-glucose + 1,2-Diacyl-sn-glycerol <=> UDP + 3-D-Glucosyl-1,2-diacylglycerol (R02689, EC 2.4.1.315). Catalysed by processive 1,2-diacylglycerol beta-glucosyltransferase: NQ488_13575.
* 3-D-Glucosyl-1,2-diacylglycerol => Diglucosyldiacylglycerol. 3-D-Glucosyl-1,2-diacylglycerol + UDP-glucose <=> Diglucosyldiacylglycerol + UDP (R04377, EC 2.4.1.315). Catalysed by processive 1,2-diacylglycerol beta-glucosyltransferase: NQ488_13575.
* D-Glycerate => 2-Phospho-D-glycerate. D-Glycerate + ATP <=> 2-Phospho-D-glycerate + ADP (R08572, EC 2.7.1.165). Catalysed by glycerate 2-kinase: NQ488_00920.
* Acyl-[acyl-carrier protein] => Acyl phosphate. Acyl-[acyl-carrier protein] + Orthophosphate <=> Acyl phosphate + Acyl-carrier protein (R12240, EC 2.3.1.274). Catalysed by phosphate acyltransferase: plsX (NQ488_07465).

This pathway is Glycerolipid metabolism - Bacteroides pectinophilus.
KEGG pathway bpen00561
Class: Metabolism > Lipid metabolism
